Riboflavin biosynthesis in Chromobacterium alticapitis

Class: Cofactor biosynthesis. Proteins placed by automatic annotation (unreviewed entries).

Sub-pathway: 2-hydroxy-3-oxobutyl phosphate from D-ribulose 5-phosphate
Step 1 of 1: 3,4-dihydroxy-2-butanone-4-phosphate synthase (EC 4.1.99.12). Genes: ribB (C2I19_12435, A0A2S5DFG0), ribB (C2I19_05680, A0A2S5DJM7)
  D-ribulose 5-phosphate = (2S)-2-hydroxy-3-oxobutyl phosphate + formate + H(+) [RHEA:18457]

Sub-pathway: 5-amino-6-(D-ribitylamino)uracil from GTP
Step 1 of 4: GTP cyclohydrolase II (EC 3.5.4.25). Genes: ribA (C2I19_19725, A0A2S5DB74)
  GTP + 4 H2O = 2,5-diamino-6-hydroxy-4-(5-phosphoribosylamino)-pyrimidine + formate + 2 phosphate + 3 H(+) [RHEA:23704]
Step 2 of 4: diaminohydroxyphosphoribosylaminopyrimidine deaminase (EC 3.5.4.26); 5-amino-6-(5-phosphoribosylamino)uracil reductase (EC 1.1.1.193). Genes: ribD (C2I19_02150, A0A2S5DL34)
  2,5-diamino-6-hydroxy-4-(5-phosphoribosylamino)-pyrimidine + H2O + H(+) = 5-amino-6-(5-phospho-D-ribosylamino)uracil + NH4(+) [RHEA:21868]
  5-amino-6-(5-phospho-D-ribitylamino)uracil + NADP(+) = 5-amino-6-(5-phospho-D-ribosylamino)uracil + NADPH + H(+) [RHEA:17845]

Sub-pathway: riboflavin from 2-hydroxy-3-oxobutyl phosphate and 5-amino-6-(D-ribitylamino)uracil
Step 1 of 2: 6,7-dimethyl-8-ribityllumazine synthase (EC 2.5.1.78). Genes: ribH (C2I19_12440, A0A2S5DF33)
  (2S)-2-hydroxy-3-oxobutyl phosphate + 5-amino-6-(D-ribitylamino)uracil = 6,7-dimethyl-8-(1-D-ribityl)lumazine + phosphate + 2 H2O + H(+) [RHEA:26152]
